4-aminobutanoate degradation in Coniochaeta pulveracea

Class: Amino-acid degradation. Proteins placed by automatic annotation (unreviewed entries).

Member: succinate-semialdehyde dehydrogenase (NAD(+)) (EC 1.2.1.24); succinate-semialdehyde dehydrogenase [NAD(P)(+)] (EC 1.2.1.16); succinate-semialdehyde dehydrogenase (NADP(+)) (EC 1.2.1.79). Genes: UGA2_1 (DL546_004199, A0A420XZA7), UGA2_2 (DL546_007416, A0A420Y9U3)
  succinate semialdehyde + NAD(+) + H2O = succinate + NADH + 2 H(+) [RHEA:13217]
  succinate semialdehyde + NADP(+) + H2O = succinate + NADPH + 2 H(+) [RHEA:13213]
